L-threonine biosynthesis in Mitsuokella multacida DSM 20544

Class: Amino-acid biosynthesis. Proteins placed by automatic annotation (unreviewed entries).

Sub-pathway: L-threonine from L-aspartate
Step 1 of 5: aspartate kinase (EC 2.7.2.4). Genes: MITSMUL_03344 (C9KIU3)
  L-aspartate + ATP = 4-phospho-L-aspartate + ADP [RHEA:23776]
Step 2 of 5: aspartate-semialdehyde dehydrogenase (EC 1.2.1.11). Genes: asd (MITSMUL_03511, C9KK13)
  L-aspartate 4-semialdehyde + phosphate + NADP(+) = 4-phospho-L-aspartate + NADPH + H(+) [RHEA:24284]
Step 3 of 5: homoserine dehydrogenase (EC 1.1.1.3). Genes: MITSMUL_03329 (C9KIS8)
  L-homoserine + NADP(+) = L-aspartate 4-semialdehyde + NADPH + H(+) [RHEA:15761]
Step 4 of 5: homoserine kinase (EC 2.7.1.39). Genes: thrB (MITSMUL_03330, C9KIS9)
  L-homoserine + ATP = O-phospho-L-homoserine + ADP + H(+) [RHEA:13985]
